L-proline biosynthesis in Thermoflavimicrobium dichotomicum

Class: Amino-acid biosynthesis. Proteins placed by automatic annotation (unreviewed entries).

Sub-pathway: L-glutamate 5-semialdehyde from L-glutamate
Step 1 of 2: glutamate 5-kinase (EC 2.7.2.11). Genes: proB (SAMN05421852_1453, A0A1I3VE44)
  L-glutamate + ATP = L-glutamyl 5-phosphate + ADP [RHEA:14877]
Step 2 of 2: glutamate-5-semialdehyde dehydrogenase (EC 1.2.1.41). Genes: proA (SAMN05421852_1454, A0A1I3VEP8)
  L-glutamate 5-semialdehyde + phosphate + NADP(+) = L-glutamyl 5-phosphate + NADPH + H(+) [RHEA:19541]

Sub-pathway: L-glutamate 5-semialdehyde from L-ornithine
Step 1 of 1: ornithine aminotransferase (EC 2.6.1.13). Genes: rocD (SAMN05421852_104192, A0A1I3NLJ1)
  a 2-oxocarboxylate + L-ornithine = L-glutamate 5-semialdehyde + an L-alpha-amino acid [RHEA:13877]

Sub-pathway: L-proline from L-glutamate 5-semialdehyde
Step 1 of 1: pyrroline-5-carboxylate reductase (EC 1.5.1.2). Genes: proC (SAMN05421852_10141, A0A1I3JF57)
  L-proline + NADP(+) = (S)-1-pyrroline-5-carboxylate + NADPH + 2 H(+) [RHEA:14109]
  L-proline + NAD(+) = (S)-1-pyrroline-5-carboxylate + NADH + 2 H(+) [RHEA:14105]
